A KEGG organism pathway
Organism: Levilactobacillus zymae (Prokaryotes > Bacteria > Bacilli > Levilactobacillus)
Projected from a reference pathway through KEGG orthologs, so not all of it need apply to this organism.

[Reaction sequence 1]
Step 1: L-Glutamine => Carbamoyl phosphate. 2 ATP + L-Glutamine + HCO3- + H2O <=> 2 ADP + Orthophosphate + L-Glutamate + Carbamoyl phosphate (R00575, EC 6.3.5.5). Catalysed by carbamoyl-phosphate synthase large subunit: LZ3411_0520, LZ3411_1298; carbamoyl-phosphate synthase small subunit: LZ3411_0519, LZ3411_1299.
Step 2: Carbamoyl phosphate => N-Carbamoyl-L-aspartate. Carbamoyl phosphate + L-Aspartate <=> Orthophosphate + N-Carbamoyl-L-aspartate (R01397, EC 2.1.3.2). Catalysed by aspartate carbamoyltransferase catalytic subunit: LZ3411_0517.
Step 3: N-Carbamoyl-L-aspartate <=> (S)-Dihydroorotate. (S)-Dihydroorotate + H2O <=> N-Carbamoyl-L-aspartate (R01993, EC 3.5.2.3). Catalysed by dihydroorotase: LZ3411_0518.
Step 4: (S)-Dihydroorotate <=> Orotate. (S)-Dihydroorotate + NAD+ <=> Orotate + H+ + NADH (R01869, EC 1.3.1.14). Catalysed by dihydroorotate dehydrogenase (NAD+) catalytic subunit: LZ3411_0521.
Step 5: Orotate + 5-Phospho-alpha-D-ribose 1-diphosphate <=> Orotidine 5'-phosphate. Orotidine 5'-phosphate + Diphosphate <=> Orotate + 5-Phospho-alpha-D-ribose 1-diphosphate (R01870, EC 2.4.2.10). Catalysed by orotate phosphoribosyltransferase: LZ3411_0147.
Step 6: Orotidine 5'-phosphate => UMP. Orotidine 5'-phosphate <=> UMP + CO2 (R00965, EC 4.1.1.23). Catalysed by orotidine-5'-phosphate decarboxylase: LZ3411_0146.

[Reaction sequence 2 (genes listed for only part of it)]
Step 1: UDP => dUDP. dUDP + Thioredoxin disulfide + H2O <=> Thioredoxin + UDP (R02018, EC 1.17.4.1). Catalysed by ribonucleoside-diphosphate reductase alpha chain: LZ3411_0624; ribonucleoside-diphosphate reductase beta chain: LZ3411_0623.
Step 2: dUDP <=> dUTP. Reaction R02331. No gene is listed for this step.
Step 3: dUTP => dUMP. dUTP + H2O <=> dUMP + Diphosphate (R02100, EC 3.6.1.23). Catalysed by dUTP diphosphatase: LZ3411_0601.
Step 4: dUMP => dTMP. dUMP + 5,10-Methylenetetrahydrofolate <=> Dihydrofolate + dTMP (R02101, EC 2.1.1.45). Catalysed by thymidylate synthase: LZ3411_1176.
Step 5: dTMP => dTDP. ATP + dTMP <=> ADP + dTDP (R02094, EC 2.7.4.9). Catalysed by dTMP kinase: LZ3411_0645.
Step 6: dTDP <=> dTTP. Reaction R02093. No gene is listed for this step.

[Reaction sequence 3 (genes listed for only part of it)]
Step 1: UMP <=> UDP. ATP + UMP <=> ADP + UDP (R00158, EC 2.7.4.22). Catalysed by uridylate kinase: LZ3411_1074.
Step 2: UDP <=> UTP. Reaction R00156. No gene is listed for this step.
Step 3: UTP => CTP. ATP + UTP + Ammonia <=> ADP + Orthophosphate + CTP (R00571, EC 6.3.4.2). Catalysed by CTP synthase: LZ3411_0504. Alternatively: ATP + UTP + L-Glutamine + H2O <=> ADP + Orthophosphate + CTP + L-Glutamate (R00573, EC 6.3.4.2). Catalysed by CTP synthase: LZ3411_0504.
Step 4: CTP <=> CDP. Reaction R00570. No gene is listed for this step.

[Further reactions]
  Uracil <=> 5,6-Dihydrouracil. 5,6-Dihydrouracil + NAD+ <=> Uracil + NADH + H+ (R00977, EC 1.3.1.1). Catalysed by dihydropyrimidine dehydrogenase (NAD+) subunit PreT: LZ3411_2387; dihydropyrimidine dehydrogenase (NAD+) subunit PreA: LZ3411_2386.
  Thymine <=> (R)-5,6-Dihydrothymine. (R)-5,6-Dihydrothymine + NAD+ <=> Thymine + NADH + H+ (R11026, EC 1.3.1.1). Catalysed by dihydropyrimidine dehydrogenase (NAD+) subunit PreT: LZ3411_2387; dihydropyrimidine dehydrogenase (NAD+) subunit PreA: LZ3411_2386.
  Uracil => UMP. UMP + Diphosphate <=> Uracil + 5-Phospho-alpha-D-ribose 1-diphosphate (R00966, EC 2.4.2.9). Catalysed by uracil phosphoribosyltransferase: LZ3411_1637; pyrimidine operon attenuation protein / uracil phosphoribosyltransferase: LZ3411_0516, LZ3411_1300.
  Uridine => UMP. ATP + Uridine <=> ADP + UMP (R00964, EC 2.7.1.48). Catalysed by uridine kinase: LZ3411_1446.
  Uridine => UMP. UTP + Uridine <=> UDP + UMP (R00967). Catalysed by uridine kinase: LZ3411_1446.
  Uridine => UMP. GTP + Uridine <=> GDP + UMP (R00968, EC 2.7.1.48). Catalysed by uridine kinase: LZ3411_1446.
  Uridine => UMP. ITP + Uridine <=> IDP + UMP (R00970). Catalysed by uridine kinase: LZ3411_1446.
  Uridine => Uracil. Uridine + H2O <=> Uracil + D-Ribose (R01080, EC 3.2.2.3, 3.2.2.8). Catalysed by pyrimidine-specific ribonucleoside hydrolase: LZ3411_0177.
  Uridine <=> Uracil. Uridine + Orthophosphate <=> Uracil + alpha-D-Ribose 1-phosphate (R01876, EC 2.4.2.2, 2.4.2.3). Catalysed by pyrimidine-nucleoside phosphorylase: LZ3411_0813; uridine phosphorylase: LZ3411_1868.
  Uridine => UMP. dGTP + Uridine <=> dGDP + UMP (R01880). Catalysed by uridine kinase: LZ3411_1446.
  Uridine => UMP. dTTP + Uridine <=> dTDP + UMP (R02097). Catalysed by uridine kinase: LZ3411_1446.
  Uridine => UMP. dCTP + Uridine <=> dCDP + UMP (R02327). Catalysed by uridine kinase: LZ3411_1446.
  Uridine => UMP. dUTP + Uridine <=> dUDP + UMP (R02332). Catalysed by uridine kinase: LZ3411_1446.
  dUMP => dUDP. ATP + dUMP <=> ADP + dUDP (R02098, EC 2.7.4.9). Catalysed by dTMP kinase: LZ3411_0645.
  Deoxyuridine => dUMP. ATP + Deoxyuridine <=> ADP + dUMP (R02099, EC 2.7.1.21). Catalysed by thymidine kinase: LZ3411_1642.
  Deoxyuridine <=> Uracil. Deoxyuridine + Orthophosphate <=> Uracil + 2-Deoxy-D-ribose 1-phosphate (R02484, EC 2.4.2.2, 2.4.2.3). Catalysed by pyrimidine-nucleoside phosphorylase: LZ3411_0813; uridine phosphorylase: LZ3411_1868.
  Thymidine => dTMP. ATP + Thymidine <=> ADP + dTMP (R01567, EC 2.7.1.21). Catalysed by thymidine kinase: LZ3411_1642.
  Thymidine <=> Thymine + 2-Deoxy-D-ribose 1-phosphate. Thymidine + Orthophosphate <=> Thymine + 2-Deoxy-D-ribose 1-phosphate (R01570, EC 2.4.2.2). Catalysed by pyrimidine-nucleoside phosphorylase: LZ3411_0813.
  UTP => dUTP. UTP + Formate <=> dUTP + CO2 + H2O (R11635, EC 1.1.98.6). Catalysed by ribonucleoside-triphosphate reductase (formate): LZ3411_2488.
  Cytosine => Uracil. Cytosine + H2O <=> Uracil + Ammonia (R00974, EC 3.5.4.1). Catalysed by cytosine/creatinine deaminase: LZ3411_1945.
  Cytosine <=> Cytidine. Cytidine + Orthophosphate <=> Cytosine + alpha-D-Ribose 1-phosphate (R02296, EC 2.4.2.2). Catalysed by pyrimidine-nucleoside phosphorylase: LZ3411_0813.
  Cytidine => CMP. ATP + Cytidine <=> ADP + CMP (R00513, EC 2.7.1.48). Catalysed by uridine kinase: LZ3411_1446.
  Cytidine => CMP. UTP + Cytidine <=> UDP + CMP (R00516). Catalysed by uridine kinase: LZ3411_1446.
  CMP <=> CDP. ATP + CMP <=> ADP + CDP (R00512, EC 2.7.4.25). Catalysed by CMP/dCMP kinase: LZ3411_1167.
  CDP => dCDP. dCDP + Thioredoxin disulfide + H2O <=> Thioredoxin + CDP (R02024, EC 1.17.4.1). Catalysed by ribonucleoside-diphosphate reductase alpha chain: LZ3411_0624; ribonucleoside-diphosphate reductase beta chain: LZ3411_0623.
  dCMP => dUMP. dCMP + H2O <=> dUMP + Ammonia (R01663, EC 3.5.4.12). Catalysed by dCMP deaminase: LZ3411_1021.
  dCMP <=> dCDP. ATP + dCMP <=> ADP + dCDP (R01665, EC 2.7.4.25). Catalysed by CMP/dCMP kinase: LZ3411_1167.
  Deoxycytidine => Deoxyuridine. Deoxycytidine + H2O <=> Deoxyuridine + Ammonia (R02485, EC 3.5.4.5). Catalysed by cytidine deaminase: LZ3411_0244, LZ3411_1274.
  Cytidine => CMP. GTP + Cytidine <=> GDP + CMP (R00517, EC 2.7.1.48). Catalysed by uridine kinase: LZ3411_1446.
  Cytidine => CMP. dATP + Cytidine <=> dADP + CMP (R01548). Catalysed by uridine kinase: LZ3411_1446.
  Cytidine => Uridine. Cytidine + H2O <=> Uridine + Ammonia (R01878, EC 3.5.4.5). Catalysed by cytidine deaminase: LZ3411_0244, LZ3411_1274.
  Cytidine => CMP. dGTP + Cytidine <=> dGDP + CMP (R02091). Catalysed by uridine kinase: LZ3411_1446.
  Cytidine => Cytosine. Cytidine + H2O <=> Cytosine + D-Ribose (R02137, EC 3.2.2.8). Catalysed by pyrimidine-specific ribonucleoside hydrolase: LZ3411_0177.
  Cytidine => CMP. dCTP + Cytidine <=> dCDP + CMP (R02371). Catalysed by uridine kinase: LZ3411_1446.
  Cytidine => CMP. dUTP + Cytidine <=> dUDP + CMP (R02372). Catalysed by uridine kinase: LZ3411_1446.
  CTP => dCTP. CTP + Formate <=> dCTP + CO2 + H2O (R11636, EC 1.1.98.6). Catalysed by ribonucleoside-triphosphate reductase (formate): LZ3411_2488.
  P1,P4-Bis(5'-uridyl) tetraphosphate => UTP. P1,P4-Bis(5'-uridyl) tetraphosphate + H2O <=> UTP + UMP (R00969, EC 3.6.1.17). Catalysed by bis(5'-nucleosidyl)-tetraphosphatase: LZ3411_1793.
  5-Methylcytosine => Thymine. 5-Methylcytosine + H2O <=> Thymine + Ammonia (R01411, EC 3.5.4.1). Catalysed by cytosine/creatinine deaminase: LZ3411_1945.
  2',3'-Cyclic UMP => 3'-UMP. 2',3'-Cyclic UMP + H2O <=> 3'-UMP (R03538, EC 3.1.4.16). Catalysed by 2',3'-cyclic-nucleotide 2'-phosphodiesterase / 3'-nucleotidase: LZ3411_2205; 2',3'-cyclic-nucleotide 2'-phosphodiesterase: LZ3411_1583.
  3'-UMP => Uridine. 3'-UMP + H2O <=> Uridine + Orthophosphate (R01877, EC 3.1.3.6). Catalysed by 2',3'-cyclic-nucleotide 2'-phosphodiesterase / 3'-nucleotidase: LZ3411_2205.
  2',3'-Cyclic CMP => 3'-CMP. 2',3'-Cyclic CMP + H2O <=> 3'-CMP (R03929, EC 3.1.4.16). Catalysed by 2',3'-cyclic-nucleotide 2'-phosphodiesterase / 3'-nucleotidase: LZ3411_2205; 2',3'-cyclic-nucleotide 2'-phosphodiesterase: LZ3411_1583.
  3'-CMP => Cytidine. 3'-CMP + H2O <=> Cytidine + Orthophosphate (R02370, EC 3.1.3.6). Catalysed by 2',3'-cyclic-nucleotide 2'-phosphodiesterase / 3'-nucleotidase: LZ3411_2205.

[Other genes on the map]
  LZ3411_0158: 5'-nucleotidase
  LZ3411_0440: 5'-nucleotidase

The pathway described above: Pyrimidine metabolism - Levilactobacillus zymae
KEGG pathway lzy00240
Class: Metabolism > Nucleotide metabolism
